A KEGG organism pathway
Organism: Tachyglossus aculeatus (Australian echidna) (Eukaryotes > Animals > Mammals > Monotremata)
The steps and any description are KEGG's general ones. This genome's genes are matched to them by orthology.
Only part of this genome's gene assignments is listed here.

Interactions and regulation (reference wiring, genes placed by orthology)
- Key: -> activation, -| inhibition, => induced expression, =| repressed expression, --- binding, -+- dissociation, ..> indirect effect, -/- lost interaction, ... state change.
- DCHS1/DCHS2 -> the complex of WWC1 + NF2/119939512 [NF2] + FRMD1/FRMD6 (indirect effect)
- FAT4 -> the complex of WWC1 + NF2/119939512 [NF2] + FRMD1/FRMD6 (indirect effect)
- 119936757 [CSNK1E] -> the complex of WWC1 + NF2/119939512 [NF2] + FRMD1/FRMD6 (indirect effect)
- WWC1 -> SAV1 (indirect effect)
- AJUBA/WTIP/LIMD1 -| SAV1; LATS2/LATS1
- LATS2/LATS1 -| YAP1/WWTR1 (phosphorylation)
- YAP1/WWTR1 --- TEAD3 group (TEAD3, TEAD2, TEAD4, 119943539 [TEAD])
- DCHS1/DCHS2 -> the complex of WWC1 + NF2/119939512 [NF2] (indirect effect)
- FAT4 -> the complex of WWC1 + NF2/119939512 [NF2] (indirect effect)
- 119936757 [CSNK1E] -> the complex of WWC1 + NF2/119939512 [NF2] (indirect effect)
- WWC1 -> SAV1 (indirect effect)
- LATS2/LATS1 -| YAP1 (phosphorylation)
- YAP1 --- TEAD3 group
- LATS2/LATS1 -| YAP1
- PAK1 -> TEAD3 group (indirect effect)

Genes
- PAK1 (119941465): p21-activated kinase 1 [K04409; EC 2.7.11.1]
- MOB1A (119928737): MOB kinase activator 1 [K06685]
- MOB1B (119939596): MOB kinase activator 1 [K06685]
- LATS2 (119941244): serine/threonine-protein kinase LATS1/2 [K08791; EC 2.7.11.1]
- LATS1 (119946059): serine/threonine-protein kinase LATS1/2 [K08791; EC 2.7.11.1]
- 119936757: casein kinase 1, epsilon [K08960; EC 2.7.11.1]
- TEAD3 (119930433): transcriptional enhancer factor [K09448]
- TEAD2 (119933043): transcriptional enhancer factor [K09448]
- 119943539: transcriptional enhancer factor [K09448]
- TEAD4 (119946633): transcriptional enhancer factor [K09448]
- RASSF1 (119950385): Ras association domain-containing protein 1 [K09850]
- RASSF4 (119925552): Ras association domain-containing protein 2/4 [K09851]
- RASSF2 (119928587): Ras association domain-containing protein 2/4 [K09851]
- RASSF6 (119939369): Ras association domain-containing protein 6 [K09854]
- DCHS1 (119919437): protocadherin-16/23 [K16507]
- DCHS2 (119935627): protocadherin-16/23 [K16507]
- FAT4 (119930013): protocadherin Fat 4 [K16669]
- AJUBA (119920841): LIM domain-containing protein [K16682]
- WTIP (119935145): LIM domain-containing protein [K16682]
- LIMD1 (119945251): LIM domain-containing protein [K16682]
- 119939512: merlin [K16684]
- NF2 (119942887): merlin [K16684]
- WWC1 (119950130): protein KIBRA [K16685]
- SAV1 (119936522): scaffold protein salvador [K16686]
- YAP1 (119941341): transcriptional coactivator YAP1 [K16687]
- WWTR1 (119945151): WW domain-containing transcription regulator protein 1 [K16820]
- FRMD1 (119950284): FERM domain-containing protein 1 [K16821]
- FRMD6 (119936798): FERM domain-containing protein 6 [K16822]

This pathway is Hippo signaling pathway - multiple species - Tachyglossus aculeatus (Australian echidna).
KEGG pathway tacu04392
Class: Environmental Information Processing > Signal transduction

Hippo signaling pathways control diverse aspects of cell proliferation, survival, and morphogenesis in eukaryotes. The core organization of these networks is conserved over a billion years of evolution, with related forms described in animals and fungi. In Drosophila and mammals, Hippo/MST co-operate with Mats/Mob1 and Salvador/WW45 to activate Warts/LATS, which negatively regulates Yorkie/YAP. Yorkie/YAP interact with Scalloped/TEAD to promote gene transcriptions and control organ size through the balance between cell proliferation and apoptosis. In C. elegans, WTS-1 YAP-1 EGL-44 axis is conserved and regulates thermotolerance and healthy lifespan. In S. cerevisiae, the LATS-related Dbf2 or Dbf20 kinase in complex with Mob1 controls mitotic exit and cytokinesis, and the Hippo/MST family of kinases, STE-20, modulates Tec1, the putative yeast TEAD ortholog.
